N(7)-methylguanine-tRNA biosynthesis in Sphingopyxis indica

Class: tRNA modification. Proteins placed by automatic annotation (unreviewed entries).

Member: tRNA (guanine(46)-N(7))-methyltransferase (EC 2.1.1.33). Genes: trmB (SAMN06295955_11467, A0A239KI43)
  guanosine(46) in tRNA + S-adenosyl-L-methionine = N(7)-methylguanosine(46) in tRNA + S-adenosyl-L-homocysteine [RHEA:42708]
